# O-Antigen repeat unit biosynthesis - Erwinia rhapontici
KEGG pathway erp00542
Organism: Erwinia rhapontici (Prokaryotes > Bacteria > Enterobacteria > Erwinia)
Genes are placed on KEGG's reference pathway by orthology. The organism may not use every step.
Class: Metabolism > Glycan biosynthesis and metabolism

Genes:
* wecA (LJN55_22170): UDP-N-acetylglucosamine--undecaprenyl-phosphate N-acetylglucosaminephosphotransferase [K02851; EC 2.7.8.33, 2.7.8.35]
